Pathway: Insulin secretion - Myotis davidii (David's myotis)
KEGG pathway myd04911
Organism: Myotis davidii (David's myotis) (Eukaryotes > Animals > Mammals > Chiroptera)
The steps and any description are KEGG's general ones. This genome's genes are matched to them by orthology.
Class: Organismal Systems > Endocrine system

Interactions and regulation (reference wiring, genes placed by orthology)
- Key: -> activation, -| inhibition, => induced expression, =| repressed expression, --- binding, -+- dissociation, ..> indirect effect, -/- lost interaction, ... state change.
- ATP -| TRPM4; 102759330 [ABCC8]
- Calcium cation -> CAMK2A/CAMK2D/CAMK2G
- GCG -> GLP1R
- GLP1R -> 102774843 [GNAS]/102775507 [GNAS]
- 102774843 [GNAS]/102775507 [GNAS] -> ADCY1 group (ADCY1, ADCY2, ADCY3, ADCY4, ADCY5, ADCY6, ADCY7, ADCY8, ADCY9)
- ADCY1 group -> 3',5'-Cyclic AMP
- 3',5'-Cyclic AMP -> PRKACA/PRKACB/102759840 [PKA]; RAPGEF4
- PRKACA/PRKACB/102759840 [PKA] -> CREB1 group (CREB1, ATF2, ATF4, CREB3, CREB3L3, CREB3L1, CREB3L4, CREB3L2, CREB5, ATF6B); CACNA1C group (CACNA1C, CACNA1D, CACNA1F, CACNA1S); PDX1; ITPR3
- PRKACA/PRKACB/102759840 [PKA] -| 102759330 [ABCC8]
- PDX1 => INS
- CREB1 group => INS
- RAPGEF4 -> the complex of RIMS2 + PCLO; RYR2
- RAPGEF4 -| 102759330 [ABCC8]
- the complex of RIMS2 + PCLO -> RAB3A
- GIP -> GPR119
- GPR119 -> 102774843 [GNAS]/102775507 [GNAS]
- ADCYAP1 -> ADCYAP1R1
- ADCYAP1R1 -> 102774843 [GNAS]/102775507 [GNAS]; GNAQ/GNA11
- GNAQ/GNA11 -> PLCB1 group (PLCB1, PLCB4, PLCB3, PLCB2)
- PLCB1 group -> D-myo-Inositol 1,4,5-trisphosphate; Diacylglycerol
- D-myo-Inositol 1,4,5-trisphosphate -> ITPR3
- Diacylglycerol -> PRKCA/PRKCB/PRKCG
- CCK -> CCKAR
- CCKAR -> GNAQ/GNA11
- Acetylcholine -> CHRM3
- CHRM3 -> GNAQ/GNA11
- Fatty acid -> FFAR1
- FFAR1 -> GNAQ/GNA11

Genes
- ATP1A2 (102757270): sodium/potassium-transporting ATPase subunit alpha [K01539; EC 7.2.2.13]
- ATP1A4 (102757556): sodium/potassium-transporting ATPase subunit alpha [K01539; EC 7.2.2.13]
- ATP1A3 (102762810): sodium/potassium-transporting ATPase subunit alpha [K01539; EC 7.2.2.13]
- ATP1A1 (102770472): sodium/potassium-transporting ATPase subunit alpha [K01539; EC 7.2.2.13]
- ATP1B3 (102760424): sodium/potassium-transporting ATPase subunit beta [K01540]
- ATP1B4 (102761222): sodium/potassium-transporting ATPase subunit beta [K01540]
- ATP1B1 (102762820): sodium/potassium-transporting ATPase subunit beta [K01540]
- PRKCA (102765661): protein kinase C alpha [K02677; EC 2.7.11.13]
- CHRM3 (102772769): cholinergic receptor muscarinic 3 [K04131]
- CCKAR (102772804): cholecystokinin A receptor [K04194]
- FFAR1 (102752675): free fatty acid receptor 1 [K04325]
- 102759840: cGMP-dependent protein kinase 1 [K04345; EC 2.7.11.11]
- PRKACA (102772218): protein kinase cAMP-activated catalytic subunit alpha [K04345; EC 2.7.11.11]
- PRKACB (102773780): protein kinase cAMP-activated catalytic subunit beta [K04345; EC 2.7.11.11]
- RAPGEF4 (102765492): Rap guanine nucleotide exchange factor 4 [K04351]
- ATF4 (102763654): activating transcription factor 4 [K04374]
- ATF2 (102761389): activating transcription factor 2 [K04450]
- CAMK2A (102764742): calcium/calmodulin dependent protein kinase II alpha [K04515; EC 2.7.11.17]
- CAMK2D (102765684): calcium/calmodulin dependent protein kinase II delta [K04515; EC 2.7.11.17]
- CAMK2G (102773049): calcium/calmodulin dependent protein kinase II gamma [K04515; EC 2.7.11.17]
- INS (102753598): insulin [K04526]
- STX1A (102760391): syntaxin 1A [K04560]
- GLP1R (102756258): glucagon like peptide 1 receptor [K04581]
- ADCYAP1R1 (102768968): ADCYAP receptor type I [K04587]
- 102774843: guanine nucleotide-binding protein G(s) subunit alpha [K04632]
- 102775507: guanine nucleotide-binding protein G(s) subunit alpha [K04632]
- GNAQ (102760847): G protein subunit alpha q [K04634]
- GNA11 (102771954): G protein subunit alpha 11 [K04635]
- CACNA1C (102753812): calcium voltage-gated channel subunit alpha1 C [K04850]
- CACNA1D (102761441): calcium voltage-gated channel subunit alpha1 D [K04851]
- CACNA1F (102771414): calcium voltage-gated channel subunit alpha1 F [K04853]
- CACNA1S (102760374): calcium voltage-gated channel subunit alpha1 S [K04857]
- KCNMA1 (102763054): potassium large conductance calcium-activated channel subfamily M alpha member 1 [K04936]
- KCNMB1 (102775346): potassium large conductance calcium-activated channel subfamily M beta member 1 [K04937]
- KCNMB2 (102759976): potassium large conductance calcium-activated channel subfamily M beta member 2 [K04938]
- KCNMB3 (102758681): potassium large conductance calcium-activated channel subfamily M beta member 3 [K04939]
- KCNMB4 (102761412): potassium large conductance calcium-activated channel subfamily M beta member 4 [K04941]
- KCNN1 (102769097): potassium intermediate/small conductance calcium-activated channel subfamily N member 1 [K04942]
- KCNN2 (102760784): potassium intermediate/small conductance calcium-activated channel subfamily N member 2 [K04943]
- KCNN3 (102758884): potassium intermediate/small conductance calcium-activated channel subfamily N member 3 [K04944]
- KCNN4 (102773797): potassium intermediate/small conductance calcium-activated channel subfamily N member 4 [K04945]
- ITPR3 (102764661): inositol 1,4,5-trisphosphate receptor type 3 [K04960]
- RYR2 (102765493): ryanodine receptor 2 [K04962]
- TRPM4 (102774002): transient receptor potential cation channel subfamily M member 4 [K04979]
- KCNJ11 (102760388): potassium inwardly-rectifying channel subfamily J member 11 [K05004]
- 102759330: ATP-binding cassette sub-family C member 8 [K05032]
- CCK (102772426): cholecystokinin [K05226]
- GIP (102751374): gastric inhibitory polypeptide [K05258]
- GCG (102759480): glucagon [K05259]
- ADCYAP1 (102754240): pituitary adenylate cyclase-activating polypeptide [K05262]
- KCNU1 (102760651): potassium large conductance calcium-activated channel subfamily M alpha member 3 [K05274]
- PLCB1 (102751685): phospholipase C beta 1 [K05858; EC 3.1.4.11]
- PLCB4 (102751959): phospholipase C beta 4 [K05858; EC 3.1.4.11]
- PLCB3 (102755123): phospholipase C beta 3 [K05858; EC 3.1.4.11]
- PLCB2 (102760520): phospholipase C beta 2 [K05858; EC 3.1.4.11]
- CREB1 (102754892): cAMP responsive element binding protein 1 [K05870]
- SLC2A1 (102766250): solute carrier family 2 member 1 [K07299]
- SLC2A2 (102773357): solute carrier family 2 member 2 [K07593]
- PDX1 (102760970): pancreatic and duodenal homeobox 1 [K07594]
- RAB3A (102762797): RAB3A, member RAS oncogene family [K07882]
- ADCY1 (102759978): adenylate cyclase 1 [K08041; EC 4.6.1.1]
- ADCY2 (102774384): adenylate cyclase 2 [K08042; EC 4.6.1.1]
- ADCY3 (102757252): adenylate cyclase 3 [K08043; EC 4.6.1.1]
- ADCY4 (102762536): adenylate cyclase 4 [K08044; EC 4.6.1.1]
- ADCY5 (102760678): adenylate cyclase 5 [K08045; EC 4.6.1.1]
- ADCY6 (102766123): adenylate cyclase 6 [K08046; EC 4.6.1.1]
- ADCY7 (102764043): adenylate cyclase 7 [K08047; EC 4.6.1.1]
- ADCY8 (102765722): adenylate cyclase 8 [K08048; EC 4.6.1.1]
- ADCY9 (102760324): adenylate cyclase 9 [K08049; EC 4.6.1.1]
- GPR119 (102759217): G protein-coupled receptor 119 [K08424]
- CREB5 (102769297): cAMP responsive element binding protein 5 [K09047]
- CREB3 (102762431): cAMP responsive element binding protein 3 [K09048]
- CREB3L3 (102764297): cAMP responsive element binding protein 3 like 3 [K09048]
- CREB3L1 (102768092): cAMP responsive element binding protein 3 like 1 [K09048]
- CREB3L4 (102772259): cAMP responsive element binding protein 3 like 4 [K09048]
- CREB3L2 (102773515): cAMP responsive element binding protein 3 like 2 [K09048]
- ATF6B (102767346): activating transcription factor 6 beta [K09049]
- GCK (102757162): glucokinase [K12407; EC 2.7.1.2]
- VAMP2 (102753120): vesicle associated membrane protein 2 [K13504]
- RIMS2 (102758361): regulating synaptic membrane exocytosis 2 [K15297]
- PCLO (102765662): piccolo presynaptic cytomatrix protein [K16882]
- SNAP25 (102753103): synaptosome associated protein 25 [K18211]
- PRKCB (102757004): protein kinase C beta [K19662; EC 2.7.11.13]
- PRKCG (102756030): protein kinase C gamma [K19663; EC 2.7.11.13]
